Organism: Nicator chloris. Proteins placed by automatic annotation (unreviewed entries).

Member: glycine hydroxymethyltransferase (EC 2.1.2.1). Genes: Shmt1 (NICCHL_R02097, A0A852HJL2)
  (6R)-5,10-methylene-5,6,7,8-tetrahydrofolate + glycine + H2O = (6S)-5,6,7,8-tetrahydrofolate + L-serine [RHEA:15481]
Member: methylenetetrahydrofolate reductase (NADPH) (EC 1.5.1.53); methylenetetrahydrofolate reductase [NAD(P)H] (EC 1.5.1.20). Genes: Mthfr (NICCHL_R10082, A0A852HMG5)
  (6S)-5-methyl-5,6,7,8-tetrahydrofolate + NADP(+) = (6R)-5,10-methylene-5,6,7,8-tetrahydrofolate + NADPH + H(+) [RHEA:19817]
Other members. Genes: Shmt2 (NICCHL_R00032, A0A852HDJ0)

Pathway: tetrahydrofolate interconversion (one-carbon metabolism) in Nicator chloris.
